A KEGG organism pathway
Organism: Mesorhizobium ciceri biovar biserrulae (Prokaryotes > Bacteria > Alphaproteobacteria > Mesorhizobium)
Projected from a reference pathway through KEGG orthologs, so not all of it need apply to this organism.

[Reactions]
- D-Glucose 1-phosphate => dTDP-glucose. dTTP + D-Glucose 1-phosphate <=> Diphosphate + dTDP-glucose (R02328, EC 2.7.7.24). Catalysed by glucose-1-phosphate thymidylyltransferase: Mesci_4970.
- dTDP-glucose => dTDP-4-oxo-6-deoxy-D-glucose. dTDP-glucose <=> dTDP-4-oxo-6-deoxy-D-glucose + H2O (R06513, EC 4.2.1.46). Catalysed by dTDP-glucose 4,6-dehydratase: Mesci_4968.

The pathway described above: Acarbose and validamycin biosynthesis - Mesorhizobium ciceri biovar biserrulae
KEGG pathway mci00525
Class: Metabolism > Biosynthesis of other secondary metabolites
